Methylglyoxal degradation in Aliidiomarina halalkaliphila

Class: Secondary metabolite metabolism. Proteins placed by automatic annotation (unreviewed entries).

Sub-pathway: (R)-lactate from methylglyoxal
Step 1 of 2: lactoylglutathione lyase (EC 4.4.1.5). Genes: gloA (FM042_08985, A0A552WZS4)
  (R)-S-lactoylglutathione = methylglyoxal + glutathione [RHEA:19069]
Step 2 of 2: hydroxyacylglutathione hydrolase (EC 3.1.2.6). Genes: gloB (FM042_04030, A0A552X4U1)
  an S-(2-hydroxyacyl)glutathione + H2O = a 2-hydroxy carboxylate + glutathione + H(+) [RHEA:21864]
